One subsystem of EMBL GEMs Pedobacter nyackensis DSM 19625, a genome-scale metabolic model of Pedobacter nyackensis DSM 19625: 12 reactions and 11 genes.
The model file names no subsystems; reactions are grouped by the subsystem or pathway that their identifiers have in BiGG, VMH, KEGG or MetaCyc, so a group may be only a fragment of its pathway.

1. Alkaline phosphatase  Dihydroneopterin, EC 3.1.3.1
   2-Amino-4-hydroxy-6-(erythro-1,2,3-trihydroxypropyl)dihydropteridine triphosphate + 3 H2O => Dihydroneopterin + 2 H+ + 3 Phosphate  (cytosol)
   Genes: WP_084289479.1 or WP_084290727.1

2. Dihydrofolate reductase
   7,8-Dihydrofolate + NADP+ <=> NADPH + Folate  (cytosol)
   Genes: WP_084287084.1

3. Glycolaldehyde dehydrogenase, EC 1.2.1.21
   Glycolaldehyde + H2O + NAD+ => Glycolate + 2 H+ + NADH  (cytosol)
   Genes: WP_084288656.1

4. 2-amino-4-hydroxy-6-hydroxymethyldihydropteridine diphosphokinase
   ATP + 2 Amino 4 hydroxy 6 hydroxymethyl 7 8 dihydropteridine => AMP + H+ + 2 Amino 4 hydroxy 6 hydroxymethyl 7 8 dihydropteridine diphosphate  (cytosol)
   Genes: WP_084290034.1

5. Dihydropteroate synthase, EC 2.5.1.15
   4-Aminobenzoate + 2 Amino 4 hydroxy 6 hydroxymethyl 7 8 dihydropteridine diphosphate => Dihydropteroate + Diphosphate  (cytosol)
   Genes: WP_084289043.1

6. Methylenetetrahydrofolate dehydrogenase (NADP), EC 1.5.1.5
   5,10-Methylenetetrahydrofolate + NADP+ <=> 5,10-Methenyltetrahydrofolate + NADPH  (cytosol)
   Genes: WP_084289820.1

7. Methenyltetrahydrofolate cyclohydrolase, EC 3.5.4.9
   H2O + 5,10-Methenyltetrahydrofolate <=> 10-Formyltetrahydrofolate + H+  (cytosol)
   Genes: WP_084289820.1

8. Formyltetrahydrofolate deformylase, EC 3.5.1.10
   10-Formyltetrahydrofolate + H2O => Formate + H+ + 5,6,7,8-Tetrahydrofolate  (cytosol)
   Genes: WP_084288805.1

9. Tetrahydrofolate aminomethyltransferase, EC 2.1.2.10
   H2O + 5,10-Methenyltetrahydrofolate => 5-Formyltetrahydrofolate + H+  (cytosol)
   Genes: WP_084288889.1

10. Aminomethyltransferase, EC 2.1.2.10
   5-Formyltetrahydrofolate + H+ => H2O + 5,10-Methenyltetrahydrofolate  (cytosol)
   Genes: WP_084288648.1

11. 5 formethyltetrahydrofolate cyclo ligase, EC 6.3.3.2
   5-Formyltetrahydrofolate + ATP => ADP + 5,10-Methenyltetrahydrofolate + Phosphate  (cytosol)
   Genes: WP_084288648.1

12. 5 10 methylenetetrahydrofolatereductase  NADPH, EC 1.5.1.20
   2 H+ + 5,10-Methylenetetrahydrofolate + NADPH => 5-Methyltetrahydrofolate + NADP+  (cytosol)
   Genes: WP_084288941.1

Subsystem: Folate Metabolism